Tyrosine, Tryptophan, and Phenylalanine Metabolism in Marinilactibacillus psychrotolerans DSM 19582
Subsystem of EMBL GEMs Marinilactibacillus psychrotolerans DSM 19582, a genome-scale metabolic model of Marinilactibacillus psychrotolerans DSM 19582. It holds 14 reactions and 12 genes.
The model file names no subsystems; reactions are grouped by the subsystem or pathway that their identifiers have in BiGG, VMH, KEGG or MetaCyc, so a group may be only a fragment of its pathway.

reaction | equation | compartment | EC | gene rule | PMID
3-deoxy-D-arabino-heptulosonate 7-phosphate synthetase | D-Erythrose 4-phosphate + H2O + Phosphoenolpyruvate → 2-Dehydro-3-deoxy-D-arabino-heptonate 7-phosphate + Phosphate | cytosol | 2.5.1.54 | aroF | -
3-dehydroquinate synthase | 2-Dehydro-3-deoxy-D-arabino-heptonate 7-phosphate → 3-Dehydroquinate + Phosphate | cytosol | 4.2.3.4 | aroB | -
3-dehydroquinate dehydratase, irreversible | 3-Dehydroquinate → 3-Dehydroshikimate + H2O | cytosol | 4.2.1.10 | aroQ | -
Shikimate dehydrogenase | 3-Dehydroshikimate + H+ + Nicotinamide adenine dinucleotide phosphate - reduced ⇌ Nicotinamide adenine dinucleotide phosphate + Shikimate | cytosol | 1.1.1.282 | aroE | -
Shikimate kinase | ATP + Shikimate → ADP + H+ + Shikimate 5-phosphate | cytosol | 2.7.1.71 | MPS01_RS02855 | -
3-phosphoshikimate 1-carboxyvinyltransferase | Phosphoenolpyruvate + Shikimate 5-phosphate ⇌ 5-O-(1-Carboxyvinyl)-3-phosphoshikimate + Phosphate | cytosol | 2.5.1.19 | aroA | -
Chorismate synthase | 5-O-(1-Carboxyvinyl)-3-phosphoshikimate → Chorismate + Phosphate | cytosol | 4.2.3.5 | aroC | -
Chorismate mutase | Chorismate → Prephenate | cytosol | 5.4.99.5 | aroF or MPS01_RS02820 | -
Prephenate dehydrogenase | Nicotinamide adenine dinucleotide + Prephenate → 3-(4-Hydroxyphenyl)pyruvate + CO2 + Nicotinamide adenine dinucleotide - reduced | cytosol | 1.3.1.12 | MPS01_RS02865 | -
Tyrosine transaminase | 2-Oxoglutarate + L-Tyrosine ⇌ 3-(4-Hydroxyphenyl)pyruvate + L-Glutamate | cytosol | 2.6.1.1, 2.6.1.5, 2.6.1.57 | MPS01_RS00170 or MPS01_RS11255 | -
Phenylalanine transaminase | 2-Oxoglutarate + L-Phenylalanine ⇌ L-Glutamate + Phenylpyruvate | cytosol | 2.6.1.9 | MPS01_RS00170 or MPS01_RS11255 | -
Prephenate dehydratase | H+ + Prephenate → CO2 + H2O + Phenylpyruvate | cytosol | 4.2.1.91 | MPS01_RS02820 | -
Indole 3 pyruvate decarboxylase | H+ + Indolepyruvate ⇌ CO2 + Indole 3 acetaldehyde | cytosol | 4.1.1.74 | - | -
Tryptophan synthase (indole) | Indole + L-Serine → H2O + L-Tryptophan | cytosol | 4.2.1.20 | WP_091761565.1 | -